One subsystem of EMBL GEMs Actinopolymorpha cephalotaxi CPCC 202808, a genome-scale metabolic model of Actinopolymorpha cephalotaxi CPCC 202808: 8 reactions and 13 genes.
The model file names no subsystems; reactions are grouped by the subsystem or pathway that their identifiers have in BiGG, VMH, KEGG or MetaCyc, so a group may be only a fragment of its pathway.

1. Oxoglutarate dehydrogenase (dihydrolipoamide S-succinyltransferase), EC 2.3.1.61
   CoA + S Succinyldihydrolipoamide => Succinyl-CoA + Dihydrolipoamide  (cytosol)
   Genes: WP_092882924.1 or WP_092889900.1

2. Succinyl-CoA synthetase (ADP-forming), EC 6.2.1.5
   ATP + CoA + Succinate <=> ADP + Phosphate + Succinyl-CoA  (cytosol)
   Genes: WP_092880630.1 and WP_092880841.1

3. Fumarase, EC 4.2.1.2
   Fumarate + H2O <=> L-Malate  (cytosol)
   Genes: WP_092886754.1

4. Malate dehydrogenase, EC 1.1.1.37
   L-Malate + NAD+ <=> H+ + NADH + Oxaloacetate  (cytosol)
   Genes: WP_092880614.1 or WP_092890777.1

5. Citrate synthase, EC 2.3.3.3
   Acetyl-CoA + H2O + Oxaloacetate => Citrate + CoA + H+  (cytosol)
   Genes: WP_092886756.1 or WP_092886818.1 or WP_092887145.1

6. Aconitase, EC 4.2.1.3
   Citrate <=> Isocitrate  (cytosol)
   Genes: WP_092882669.1

7. Isocitrate dehydrogenase (NADP), EC 1.1.1.42
   Isocitrate + NADP+ <=> 2-Oxoglutarate + CO2 + NADPH  (cytosol)
   Genes: WP_092880612.1

8. 2 oxoglutarate decarboxylase, EC 4.1.1.71
   2-Oxoglutarate + H+ => CO2 + Succinic semialdehyde  (cytosol)
   Genes: WP_092887110.1

Genes: WP_092882669.1, WP_092882924.1, WP_092889900.1, WP_092886756.1, WP_092886818.1, WP_092887145.1, WP_092886754.1, WP_092880612.1, WP_092880614.1, WP_092890777.1, WP_092887110.1, WP_092880630.1, WP_092880841.1

Subsystem: Citric Acid Cycle